Glyoxylate and dicarboxylate metabolism in Nocardia brevicatena NBRC 12119
Subsystem of EMBL GEMs Nocardia brevicatena NBRC 12119, a genome-scale metabolic model of Nocardia brevicatena NBRC 12119. It holds 4 reactions and 5 genes.
The model file names no subsystems; reactions are grouped by the subsystem or pathway that their identifiers have in BiGG, VMH, KEGG or MetaCyc, so a group may be only a fragment of its pathway.

reaction | equation | compartment | EC | gene rule | PMID
Glycolate oxidase | Glycolate + O2 -> Glyoxylate + Hydrogen peroxide | cytosol | 1.1.3.15 | WP_040833780.1 or WP_083865212.1 | -
Glyoxylate oxidase | Glyoxylate + H2O + Nicotinamide adenine dinucleotide -> 2 H+ + Nicotinamide adenine dinucleotide - reduced + Oxalate | cytosol | - | WP_040837900.1 or WP_040842046.1 | -
Serine-glyoxilate aminotransferase | Glyoxylate + L-Serine <-> Glycine + Hydroxypyruvate | cytosol | 2.6.1.45 | - | -
Glycine oxidase | Glycine + H2O + O2 -> Glyoxylate + Hydrogen peroxide + Ammonium | cytosol | 1.4.3.19, 1.4.3.3 | WP_083864914.1 | -

Genes: WP_040837900.1, WP_040842046.1, WP_040833780.1, WP_083865212.1, WP_083864914.1